Organism: Saccharum spontaneum
Source: MapMan bin assignment (PLAZA 5.0)

Nitrilase (3):
Sspon.04G0007710-2D, Sspon.04G0024080-1B, Sspon.04G0007710-1A

MapMan bin: Clade-specific metabolism > Brassicaceae > glucosinolate degradation
Identifier: 30.1.2
Parent bin: Clade-specific metabolism > Brassicaceae
Child terms with annotated genes: Clade-specific metabolism > Brassicaceae > glucosinolate degradation > nitrilase (3)
